Nucleotide excision repair - Infirmifilum uzonense
KEGG pathway thf03420
Organism: Infirmifilum uzonense (Prokaryotes > Archaea > Thermoproteota > Infirmifilum)
Genes are placed on KEGG's reference pathway by orthology. The organism may not use every step.
Class: Genetic Information Processing > Replication and repair

[Genes]
MA03_00055: DNA-directed RNA polymerase subunit K [K03014]
MA03_06185: hypothetical protein [K10844; EC 5.6.2.3]
MA03_06775: hypothetical protein [K10844; EC 5.6.2.3]
MA03_07150: hypothetical protein [K10844; EC 5.6.2.3]
MA03_05230: hypothetical protein [K10848; EC 3.1.-.-]
MA03_05855: DNA polymerase [K04802]
MA03_05800: ATP-dependent DNA ligase [K10747; EC 6.5.1.1, 6.5.1.6, 6.5.1.7]
